Ether lipid metabolism - Rhodococcus opacus PD630
KEGG pathway roa00565
Organism: Rhodococcus opacus PD630 (Prokaryotes > Bacteria > Actinomycetota > Rhodococcus)
Derived from the reference map by orthology, which does not show that the pathway is active here.
Class: Metabolism > Lipid metabolism

[Reactions]
  O-1-Alk-1-enyl-2-acyl-sn-glycero-3-phosphoethanolamine => 1-Alkenyl-2-acylglycerol. O-1-Alk-1-enyl-2-acyl-sn-glycero-3-phosphoethanolamine + H2O <=> 1-Alkenyl-2-acylglycerol + Ethanolamine phosphate (R07381, EC 3.1.4.3). Catalysed by phospholipase C: Pd630_LPD06702.
  Acylglycerone phosphate => O-Alkylglycerone phosphate. Acylglycerone phosphate + Long-chain alcohol <=> O-Alkylglycerone phosphate + Long-chain acid anion (R04311, EC 2.5.1.26). Catalysed by alkyldihydroxyacetonephosphate synthase: Pd630_LPD01608.

[Compounds on the reference map, across all species]
sn-Glycero-3-phosphocholine; Plasmenylcholine; sn-Glycero-3-phosphoethanolamine; 2-Acetyl-1-alkyl-sn-glycero-3-phosphate; 1-Alkyl-sn-glycerol; 1-Alkyl-2-acylglycerol; Acylglycerone phosphate; 1-Alkenyl-2-acylglycerol; O-Alkylglycerone phosphate; 1-Alkyl-2-acetyl-sn-glycerol; 1-Alkyl-sn-glycero-3-phosphate; 1-Organyl-2-lyso-sn-glycero-3-phosphocholine; 1-O-Alkyl-2-acetyl-3-acyl-sn-glycerol; 1-Alkyl-2-acylglycerophosphoethanolamine; 1-(1-Alkenyl)-sn-glycero-3-phosphocholine; 2-Acetyl-1-alkyl-sn-glycero-3-phosphocholine; 1-(1-Alkenyl)-sn-glycero-3-phosphoethanolamine; O-1-Alk-1-enyl-2-acyl-sn-glycero-3-phosphoethanolamine; 1-Radyl-2-acyl-sn-glycero-3-phosphocholine; 2-Acyl-1-alkyl-sn-glycero-3-phosphate; 1-(1-Alkenyl)-sn-glycerol; 1-(1-Alkenyl)-sn-glycero-3-phosphate; 2-Acyl-1-(1-alkenyl)-sn-glycero-3-phosphate; Seminolipid; Galactosyl-1-alkyl-2-acylglycerol

[Related pathways]
  Glycerophospholipid metabolism
